Protein glycosylation in Cladophialophora carrionii

Class: Protein modification. Proteins placed by automatic annotation (unreviewed entries).

Member: UDP-N-acetylglucosamine--dolichyl-phosphate N-acetylglucosaminephosphotransferase (EC 2.7.8.15). Genes: ALG7 (CLCR_08472, A0A1C1CQR6)
  a di-trans,poly-cis-dolichyl phosphate + UDP-N-acetyl-alpha-D-glucosamine = an N-acetyl-alpha-D-glucosaminyl-diphospho-di-trans,poly-cis-dolichol + UMP [RHEA:13289]
Member: dolichyldiphosphatase (EC 3.6.1.43). Genes: CLCR_01743 (A0A1C1CB04)
  a di-trans,poly-cis-dolichyl diphosphate + H2O = a di-trans,poly-cis-dolichyl phosphate + phosphate + H(+) [RHEA:14385]
Member: dolichyl-phosphate-mannose--protein mannosyltransferase (EC 2.4.1.109). Genes: PMT1 (CLCR_00563, A0A1C1C6V2), PMT2 (CLCR_09640, A0A1C1CVM8)
  a di-trans,poly-cis-dolichyl beta-D-mannosyl phosphate + L-seryl-[protein] = 3-O-(alpha-D-mannosyl)-L-seryl-[protein] + a di-trans,poly-cis-dolichyl phosphate + H(+) [RHEA:17377]
  a di-trans,poly-cis-dolichyl beta-D-mannosyl phosphate + L-threonyl-[protein] = 3-O-(alpha-D-mannosyl)-L-threonyl-[protein] + a di-trans,poly-cis-dolichyl phosphate + H(+) [RHEA:53396]
Member: dolichyl-phosphate beta-D-mannosyltransferase (EC 2.4.1.83). Genes: DPM1 (CLCR_01639, A0A1C1CAW9)
  a di-trans,poly-cis-dolichyl phosphate + GDP-alpha-D-mannose = a di-trans,poly-cis-dolichyl beta-D-mannosyl phosphate + GDP [RHEA:21184]
Member: dolichyl-diphosphooligosaccharide--protein glycotransferase (EC 2.4.99.18). Genes: stt3 (CLCR_04592, A0A1C1CLD9)
  a di-trans,poly-cis-dolichyl diphosphooligosaccharide + L-asparaginyl-[protein] = N(4)-(oligosaccharide-(1->4)-N-acetyl-beta-D-glucosaminyl-(1->4)-N-acetyl-beta-D-glucosaminyl)-L-asparaginyl-[protein] + a di-trans,poly-cis-dolichyl diphosphate + H(+) [RHEA:22980]
Member: GDP-Man:Man1GlcNAc2-PP-dolichol alpha-1,3-mannosyltransferase (EC 2.4.1.132); GDP-Man:Man2GlcNAc2-PP-dolichol alpha-1,6-mannosyltransferase (EC 2.4.1.257). Genes: CLCR_05768 (A0A1C1C8B3)
  a beta-D-Man-(1->4)-beta-D-GlcNAc-(1->4)-alpha-D-GlcNAc-diphospho-di-trans,poly-cis-dolichol + GDP-alpha-D-mannose = an alpha-D-Man-(1->3)-beta-D-Man-(1->4)-beta-D-GlcNAc-(1->4)-alpha-D-GlcNAc-diphospho-di-trans,poly-cis-dolichol + GDP + H(+) [RHEA:29515]
  an alpha-D-Man-(1->3)-beta-D-Man-(1->4)-beta-D-GlcNAc-(1->4)-alpha-D-GlcNAc-diphospho-di-trans,poly-cis-dolichol + GDP-alpha-D-mannose = an alpha-D-Man-(1->3)-[alpha-D-Man-(1->6)]-beta-D-Man-(1->4)-beta-D-GlcNAc-(1->4)-alpha-D-GlcNAc-diphospho-di-trans,poly-cis-dolichol + GDP + H(+) [RHEA:29519]
Member: GDP-Man:Man3GlcNAc2-PP-dolichol alpha-1,2-mannosyltransferase (EC 2.4.1.131). Genes: CLCR_08374 (A0A1C1CU61)
  an alpha-D-Man-(1->3)-[alpha-D-Man-(1->6)]-beta-D-Man-(1->4)-beta-D-GlcNAc-(1->4)-alpha-D-GlcNAc-diphospho-di-trans,poly-cis-dolichol + 2 GDP-alpha-D-mannose = an alpha-D-Man-(1->2)-alpha-D-Man-(1->2)-alpha-D-Man-(1->3)-[alpha-D-Man-(1->6)]-beta-D-Man-(1->4)-beta-D-GlcNAc-(1->4)-alpha-D-GlcNAc-diphospho-di-trans,poly-cis-dolichol + 2 GDP + 2 H(+) [RHEA:29523]
Member: dolichyl-P-Man:Man5GlcNAc2-PP-dolichol alpha-1,3-mannosyltransferase (EC 2.4.1.258). Genes: alg3 (CLCR_05931, A0A1C1C8C7)
  an alpha-D-Man-(1->2)-alpha-D-Man-(1->2)-alpha-D-Man-(1->3)-[alpha-D-Man-(1->6)]-beta-D-Man-(1->4)-beta-D-GlcNAc-(1->4)-alpha-D-GlcNAc-diphospho-di-trans,poly-cis-dolichol + a di-trans,poly-cis-dolichyl beta-D-mannosyl phosphate = an alpha-D-Man-(1->2)-alpha-D-Man-(1->2)-alpha-D-Man-(1->3)-[alpha-D-Man-(1->3)-alpha-D-Man-(1->6)]-beta-D-Man-(1->4)-beta-D-GlcNAc-(1->4)-alpha-D-GlcNAc-diphospho-di-trans,poly-cis-dolichol + a di-trans,poly-cis-dolichyl phosphate + H(+) [RHEA:29527]
Member: dolichyl-P-Man:Man7GlcNAc2-PP-dolichol alpha-1,6-mannosyltransferase (EC 2.4.1.260). Genes: CLCR_04671 (A0A1C1CLC5)
  an alpha-D-Man-(1->2)-alpha-D-Man-(1->2)-alpha-D-Man-(1->3)-[alpha-D-Man-(1->2)-alpha-D-Man-(1->3)-alpha-D-Man-(1->6)]-beta-D-Man-(1->4)-beta-D-GlcNAc-(1->4)-alpha-D-GlcNAc-diphospho-di-trans,poly-cis-dolichol + a di-trans,poly-cis-dolichyl beta-D-mannosyl phosphate = an alpha-D-Man-(1->2)-alpha-D-Man-(1->2)-alpha-D-Man-(1->3)-[alpha-D-Man-(1->2)-alpha-D-Man-(1->3)-[alpha-D-Man-(1->6)]-alpha-D-Man-(1->6)]-beta-D-Man-(1->4)-beta-D-GlcNAc-(1->4)-alpha-D-GlcNAc-diphospho-di-trans,poly-cis-dolichol + a di-trans,poly-cis-dolichyl phosphate + H(+) [RHEA:29535]
Member: dolichyl-P-Glc:Glc2Man9GlcNAc2-PP-dolichol alpha-1,2-glucosyltransferase (EC 2.4.1.256). Genes: alg10 (CLCR_08370, A0A1C1CRB4)
  an alpha-D-Glc-(1->3)-alpha-D-Glc-(1->3)-alpha-D-Man-(1->2)-alpha-D-Man-(1->2)-alpha-D-Man-(1->3)-[alpha-D-Man-(1->2)-alpha-D-Man-(1->3)-[alpha-D-Man-(1->2)-alpha-D-Man-(1->6)]-alpha-D-Man-(1->6)]-beta-D-Man-(1->4)-beta-D-GlcNAc-(1->4)-alpha-D-GlcNAc-diphospho-di-trans,poly-cis-dolichol + a di-trans,poly-cis-dolichyl beta-D-glucosyl phosphate = a alpha-D-Glc-(1->2)-alpha-D-Glc-(1->3)-alpha-D-Glc-(1->3)-alpha-D-Man-(1->2)-alpha-D-Man-(1->2)-alpha-D-Man-(1->3)-[alpha-D-Man-(1->2)-alpha-D-Man-(1->3)-[alpha-D-Man-(1->2)-alpha-D-Man-(1->6)]-alpha-D-Man-(1->6)]-beta-D-Man-(1->4)-beta-D-GlcNAc-(1->4)-alpha-D-GlcNAc-diphospho-di-trans,poly-cis-dolichol + a di-trans,poly-cis-dolichyl phosphate + H(+) [RHEA:29543]
Member: dolichyl-P-Glc:Glc1Man9GlcNAc2-PP-dolichol alpha-1,3-glucosyltransferase (EC 2.4.1.265). Genes: ALG8 (CLCR_01288, A0A1C1CCL6)
  an alpha-D-Glc-(1->3)-alpha-D-Man-(1->2)-alpha-D-Man-(1->2)-alpha-D-Man-(1->3)-[alpha-D-Man-(1->2)-alpha-D-Man-(1->3)-[alpha-D-Man-(1->2)-alpha-D-Man-(1->6)]-alpha-D-Man-(1->6)]-beta-D-Man-(1->4)-beta-D-GlcNAc-(1->4)-alpha-D-GlcNAc-diphospho-di-trans,poly-cis-dolichol + a di-trans,poly-cis-dolichyl beta-D-glucosyl phosphate = an alpha-D-Glc-(1->3)-alpha-D-Glc-(1->3)-alpha-D-Man-(1->2)-alpha-D-Man-(1->2)-alpha-D-Man-(1->3)-[alpha-D-Man-(1->2)-alpha-D-Man-(1->3)-[alpha-D-Man-(1->2)-alpha-D-Man-(1->6)]-alpha-D-Man-(1->6)]-beta-D-Man-(1->4)-beta-D-GlcNAc-(1->4)-alpha-D-GlcNAc-diphospho-di-trans,poly-cis-dolichol + a di-trans,poly-cis-dolichyl phosphate + H(+) [RHEA:31307]
Member: ditrans,polycis-polyprenyl diphosphate synthase [(2E,6E)-farnesyl diphosphate specific] (EC 2.5.1.87). Genes: CLCR_04963 (A0A1C1CK47)
  n isopentenyl diphosphate + (2E,6E)-farnesyl diphosphate = a di-trans,poly-cis-polyprenyl diphosphate + n diphosphate [RHEA:53008]
Member: dolichyl-phosphate-mannose--protein mannosyltransferase (EC 2.4.1.109). Genes: PMT4 (CLCR_04600, A0A1C1CJQ7)
  a di-trans,poly-cis-dolichyl beta-D-mannosyl phosphate + L-threonyl-[protein] = 3-O-(alpha-D-mannosyl)-L-threonyl-[protein] + a di-trans,poly-cis-dolichyl phosphate + H(+) [RHEA:53396]
  a di-trans,poly-cis-dolichyl beta-D-mannosyl phosphate + L-seryl-[protein] = 3-O-(alpha-D-mannosyl)-L-seryl-[protein] + a di-trans,poly-cis-dolichyl phosphate + H(+) [RHEA:17377]
Member: mannosyl-oligosaccharide 1,2-alpha-mannosidase (EC 3.2.1.113). Genes: MNS1 (CLCR_00789, A0A1C1D1B1)
  N(4)-(alpha-D-Man-(1->2)-alpha-D-Man-(1->2)-alpha-D-Man-(1->3)-[alpha-D-Man-(1->2)-alpha-D-Man-(1->3)-[alpha-D-Man-(1->2)-alpha-D-Man-(1->6)]-alpha-D-Man-(1->6)]-beta-D-Man-(1->4)-beta-D-GlcNAc-(1->4)-beta-D-GlcNAc)-L-asparaginyl-[protein] (N-glucan mannose isomer 9A1,2,3B1,2,3) + 4 H2O = N(4)-(alpha-D-Man-(1->3)-[alpha-D-Man-(1->3)-[alpha-D-Man-(1->6)]-alpha-D-Man-(1->6)]-beta-D-Man-(1->4)-beta-D-GlcNAc-(1->4)-beta-D-GlcNAc)-L-asparaginyl-[protein] (N-glucan mannose isomer 5A1,2) + 4 beta-D-mannose [RHEA:56008]
  N(4)-(alpha-D-Man-(1->2)-alpha-D-Man-(1->2)-alpha-D-Man-(1->3)-[alpha-D-Man-(1->3)-[alpha-D-Man-(1->2)-alpha-D-Man-(1->6)]-alpha-D-Man-(1->6)]-beta-D-Man-(1->4)-beta-D-GlcNAc-(1->4)-beta-D-GlcNAc)-L-asparaginyl-[protein] (N-glucan mannose isomer 8A1,2,3B1,3) + 3 H2O = N(4)-(alpha-D-Man-(1->3)-[alpha-D-Man-(1->3)-[alpha-D-Man-(1->6)]-alpha-D-Man-(1->6)]-beta-D-Man-(1->4)-beta-D-GlcNAc-(1->4)-beta-D-GlcNAc)-L-asparaginyl-[protein] (N-glucan mannose isomer 5A1,2) + 3 beta-D-mannose [RHEA:56028]
Member: polyprenal reductase (EC 1.3.1.94). Genes: CLCR_10578 (A0A1C1CXP0)
  a di-trans,poly-cis-dolichal + NADP(+) = a di-trans,poly-cis-polyprenal + NADPH + H(+) [RHEA:80727]
Other members. Genes: CLCR_06318 (A0A1C1C7Q9), MAN1B1 (CLCR_05685, A0A1C1C7U6), Dpm3 (CLCR_06441, A0A1C1C8H3), CLCR_01763 (A0A1C1CB20), alg9 (CLCR_02360, A0A1C1CER1), gpt1 (CLCR_03250, A0A1C1CHF5), ALG6 (CLCR_04693, A0A1C1CLX9), CLCR_07941 (A0A1C1CQU9), dpm2 (CLCR_09269, A0A1C1CS29), CLCR_08492 (A0A1C1CS83), CLCR_09592 (A0A1C1CWZ5), CLCR_10058 (A0A1C1CYJ1), MAN1B1 (CLCR_09909, A0A1C1CYJ4), MNS1 (CLCR_02852, A0A1C1D1G0), CLCR_00867 (A0A1C1D1G2), wbp1 (CLCR_02893, A0A1C1D2W3)
